Taurine and hypotaurine metabolism - Brenneria nigrifluens
KEGG pathway bng00430
Organism: Brenneria nigrifluens (Prokaryotes > Bacteria > Enterobacteria > Brenneria)
Genes are placed on KEGG's reference pathway by orthology. The organism may not use every step.
Class: Metabolism > Metabolism of other amino acids

Phosphate acetyltransferase-acetate kinase pathway, acetyl-CoA => acetate (module M00579, complete in this genome):
1. Acetyl-CoA <=> Acetyl phosphate. Acetyl-CoA + Orthophosphate <=> CoA + Acetyl phosphate (R00230, EC 2.3.1.8). Catalysed by phosphate acetyltransferase: EH206_06945.
2. Acetyl phosphate <=> Acetate. ATP + Acetate <=> ADP + Acetyl phosphate (R00315, EC 2.7.2.1). Catalysed by acetate kinase: EH206_06950.

Further reactions:
2-Oxoglutarate + Taurine => L-Glutamate + Sulfoacetaldehyde. Taurine + 2-Oxoglutarate <=> Sulfoacetaldehyde + L-Glutamate (R01684, EC 2.6.1.55). Catalysed by taurine---2-oxoglutarate transaminase: EH206_00330.
Sulfoacetaldehyde => 2-Hydroxyethanesulfonate. Sulfoacetaldehyde + NADPH + H+ <=> 2-Hydroxyethanesulfonate + NADP+ (R02600, EC 1.1.1.313). Catalysed by sulfoacetaldehyde reductase: EH206_00325.
Sulfoacetate => Sulfoacetyl-CoA. Sulfoacetate + CoA + ATP <=> Sulfoacetyl-CoA + AMP + Diphosphate (R13030, EC 6.2.1.-). Catalysed by sulfoacetate-CoA ligase: EH206_07450.
Sulfoacetyl-CoA => Sulfoacetaldehyde. Sulfoacetaldehyde + CoA + NADP+ <=> Sulfoacetyl-CoA + NADPH + H+ (R09557, EC 1.2.1.81). Catalysed by sulfoacetaldehyde dehydrogenase: EH206_07455.
2-Hydroxyethanesulfonate => Acetaldehyde. 2-Hydroxyethanesulfonate <=> Acetaldehyde + Sulfite (R12763, EC 4.4.1.38). Catalysed by isethionate sulfite-lyase: EH206_07475; isethionate sulfite-lyase activating enzyme: EH206_07480.
Taurine => 5-L-Glutamyl-taurine. (5-L-Glutamyl)-peptide + Taurine <=> Peptide + 5-L-Glutamyl-taurine (R01687, EC 2.3.2.2). Catalysed by gamma-glutamyltranspeptidase / glutathione hydrolase: EH206_06495.

Modules complete in this genome:
Phosphate acetyltransferase-acetate kinase pathway, acetyl-CoA => acetate (M00579)
